Butanoate metabolism in Clostridium niameyense DSM 100441
Subsystem of AGORA2 Clostridium niameyense DSM 100441, a genome-scale metabolic model of Clostridium niameyense DSM 100441, version 2.01. It holds 3 reactions and 4 genes.

1. acyl-CoA dehydrogenase (butanoyl-CoA), EC 1.3.8.1
   crotonoyl-CoA(4-) + proton + Nicotinamide adenine dinucleotide - reduced <-> Butanoyl-CoA + Nicotinamide adenine dinucleotide  (cytosol)
   Genes: BN1711_RS07580 or BN1711_RS07560
   MetaNetX MNXR410

2. Phosphate butyryltransferase (EC 2.3.1.19)
   Butanoyl-CoA + hydrogenphosphate <-> Butanoyl phosphate + Coenzyme A  (cytosol)
   Genes: BN1711_RS01440
   MetaNetX MNXR5821

3. Butyrate kinase, reversible, EC 2.7.2.7
   ATP + Butyrate <-> ADP + Butanoyl phosphate  (cytosol)
   Genes: BN1711_RS01445
   MetaNetX MNXR6040

Genes: BN1711_RS07580, BN1711_RS07560, BN1711_RS01445, BN1711_RS01440